Arachidonic acid metabolism - Frieseomelitta varia
KEGG pathway fvi00590
Organism: Frieseomelitta varia (Eukaryotes > Animals > Insects > Hymenoptera)
The steps and any description are KEGG's general ones. This genome's genes are matched to them by orthology.
Class: Metabolism > Lipid metabolism

[Reactions]
* Phosphatidylcholine <=> Arachidonate. Phosphatidylcholine + H2O <=> 1-Acyl-sn-glycero-3-phosphocholine + Arachidonate (R01317, EC 3.1.1.4). Catalysed by secretory phospholipase A2: GXIVsPLA2 (122530376), 122530409, 122531055, 122536300, 122528300; calcium-independent phospholipase A2: iPLA2-VIA (122530364).
* Prostaglandin F2alpha => 15-Keto-prostaglandin F2alpha. Prostaglandin F2alpha + NAD+ <=> 15-Keto-prostaglandin F2alpha + NADH + H+ (R02683, EC 1.1.1.141). Catalysed by 15-hydroxyprostaglandin dehydrogenase (NAD): 122535702, 122535703.
* Prostaglandin H2 <=> Prostaglandin E2 (R02265, EC 5.3.99.3). Catalysed by microsomal prostaglandin-E synthase 2: Su(P) (122530951); cytosolic prostaglandin-E synthase: p23 (122539208).
* Prostaglandin E2 => (5Z,13E)-11alpha-Hydroxy-9,15-dioxoprost-5,13-dienoate. Prostaglandin E2 + NAD+ <=> (5Z,13E)-11alpha-Hydroxy-9,15-dioxoprost-5,13-dienoate + NADH + H+ (R02580, EC 1.1.1.141). Catalysed by 15-hydroxyprostaglandin dehydrogenase (NAD): 122535702, 122535703.
* (5Z,13E)-11alpha-Hydroxy-9,15-dioxoprost-5,13-dienoate => (5Z)-11alpha-Hydroxy-9,15-dioxoprostanoate. (5Z)-11alpha-Hydroxy-9,15-dioxoprostanoate + NAD+ <=> (5Z,13E)-11alpha-Hydroxy-9,15-dioxoprost-5,13-dienoate + NADH + H+ (R04556, EC 1.3.1.48). Catalysed by prostaglandin reductase 1: 122528995.
* (5Z,13E)-11alpha-Hydroxy-9,15-dioxoprost-5,13-dienoate => (5Z)-11alpha-Hydroxy-9,15-dioxoprostanoate. (5Z)-11alpha-Hydroxy-9,15-dioxoprostanoate + NADP+ <=> (5Z,13E)-11alpha-Hydroxy-9,15-dioxoprost-5,13-dienoate + NADPH + H+ (R04557, EC 1.3.1.48). Catalysed by prostaglandin reductase 1: 122528995.
* Prostaglandin E2 => Prostaglandin F2alpha. Prostaglandin F2alpha + NADP+ <=> Prostaglandin E2 + NADPH + H+ (R02581, EC 1.1.1.184, 1.1.1.189). Catalysed by carbonyl reductase 1: 122529859.
* Prostaglandin H2 <=> Prostaglandin D2 (R02266, EC 5.3.99.2). Catalysed by prostaglandin-H2 D-isomerase / glutathione transferase: GstS4 (122532827), GstS1 (122533914), 122533933.
* 15(S)-HPETE => (15S)-15-Hydroxy-5,8,11-cis-13-trans-eicosatetraenoate. 2 Glutathione + 15(S)-HPETE <=> Glutathione disulfide + (15S)-15-Hydroxy-5,8,11-cis-13-trans-eicosatetraenoate + H2O (R07035, EC 1.11.1.12). Catalysed by phospholipid-hydroperoxide glutathione peroxidase: 122531333.
* Leukotriene B4 => 12-Keto-leukotriene B4. Leukotriene B4 + NAD+ <=> 12-Keto-leukotriene B4 + H+ + NADH (R03863, EC 1.3.1.48). Catalysed by prostaglandin reductase 1: 122528995.
* Leukotriene B4 => 12-Keto-leukotriene B4. Leukotriene B4 + NADP+ <=> 12-Keto-leukotriene B4 + H+ + NADPH (R03864, EC 1.3.1.48). Catalysed by prostaglandin reductase 1: 122528995.
* Leukotriene C4 => Leukotriene D4. Leukotriene C4 + H2O <=> Leukotriene D4 + L-Glutamate (R09875, EC 3.4.19.14). Catalysed by gamma-glutamyltranspeptidase / glutathione hydrolase / leukotriene-C4 hydrolase: 122537776, 122538228.
* 5(S)-HPETE => 5(S)-HETE. 2 Glutathione + 5(S)-HPETE <=> Glutathione disulfide + 5(S)-HETE + H2O (R07034, EC 1.11.1.12). Catalysed by phospholipid-hydroperoxide glutathione peroxidase: 122531333.
* 12(S)-HPETE => 12(S)-HETE. 2 Glutathione + 12(S)-HPETE <=> Glutathione disulfide + 12(S)-HETE + H2O (R13043, EC 1.11.1.12). Catalysed by phospholipid-hydroperoxide glutathione peroxidase: 122531333.
